# Secondary metabolism > terpenoids > carotenoid biosynthesis > xanthophylls

Organism: Aquilegia oxysepala
Source: MapMan bin assignment (PLAZA 5.0)

Secondary metabolism > terpenoids > carotenoid biosynthesis > xanthophylls > carotenoid hydroxylase activities (5):
Aqoxy1G01043 Aqoxy2G00588 Aqoxy2G03809 Aqoxy7G00238 Aqoxy7G00239

Secondary metabolism > terpenoids > carotenoid biosynthesis > xanthophylls > violaxanthin de-epoxidase (VDE) (1):
Aqoxy2G03898

Secondary metabolism > terpenoids > carotenoid biosynthesis > xanthophylls > zeaxanthin epoxidase (ZEP) (1):
Aqoxy5G01226

Secondary metabolism > terpenoids > carotenoid biosynthesis > xanthophylls > neoxanthin synthase (ABA4) (1):
Aqoxy3G00271

Secondary metabolism > terpenoids > carotenoid biosynthesis > xanthophylls > neoxanthin biosynthesis cofactor (NXD1) (1):
Aqoxy5G03171

Identifier: 9.1.6.2
Parent bin: Secondary metabolism > terpenoids > carotenoid biosynthesis
Child terms with annotated genes: Secondary metabolism > terpenoids > carotenoid biosynthesis > xanthophylls > carotenoid hydroxylase activities (5); Secondary metabolism > terpenoids > carotenoid biosynthesis > xanthophylls > violaxanthin de-epoxidase (VDE) (1); Secondary metabolism > terpenoids > carotenoid biosynthesis > xanthophylls > zeaxanthin epoxidase (ZEP) (1); Secondary metabolism > terpenoids > carotenoid biosynthesis > xanthophylls > neoxanthin synthase (ABA4) (1); Secondary metabolism > terpenoids > carotenoid biosynthesis > xanthophylls > neoxanthin biosynthesis cofactor (NXD1) (1)
